Pathway: Porphyrin metabolism - Mariprofundus ferrinatatus
KEGG pathway mfn00860
Organism: Mariprofundus ferrinatatus (Prokaryotes > Bacteria > other Pseudomonadota > Mariprofundus)
The steps and any description are KEGG's general ones. This genome's genes are matched to them by orthology.
Class: Metabolism > Metabolism of cofactors and vitamins

Porphyrins are a group of chemical compounds with the backbone ring structure consisting of four linked pyrrole units. Metal complexes of porphyrins, as well as those of corrinoids with the one-carbon shorter ring structure, play important biological roles. They include iron-containing heme, magnesium-containing chlorophyll, nickel-containing coenzyme F430 and cobalt-containing cobamide (such as vitamin B12 coenzyme) as shown in this map.

Heme biosynthesis, plants and bacteria, glutamate => heme (module M00121, partly present):
1) L-Glutamate => L-Glutamyl-tRNA(Glu). tRNA(Glu) + L-Glutamate + ATP <=> L-Glutamyl-tRNA(Glu) + Diphosphate + AMP (R05578, EC 6.1.1.17). Catalysed by glutamyl-tRNA synthetase: Ga0123462_0449, Ga0123462_1966.
2) L-Glutamyl-tRNA(Glu) => (S)-4-Amino-5-oxopentanoate. L-Glutamyl-tRNA(Glu) + NADPH + H+ <=> (S)-4-Amino-5-oxopentanoate + tRNA(Glu) + NADP+ (R04109, EC 1.2.1.70). Catalysed by glutamyl-tRNA reductase: Ga0123462_0310.
3) (S)-4-Amino-5-oxopentanoate => 5-Aminolevulinate. 5-Aminolevulinate <=> (S)-4-Amino-5-oxopentanoate (R02272, EC 5.4.3.8). Catalysed by glutamate-1-semialdehyde 2,1-aminomutase: Ga0123462_0753.
4) 5-Aminolevulinate => Porphobilinogen. 2 5-Aminolevulinate <=> Porphobilinogen + 2 H2O (R00036, EC 4.2.1.24). Catalysed by porphobilinogen synthase: Ga0123462_2028.
5) Porphobilinogen => Hydroxymethylbilane. 4 Porphobilinogen + H2O <=> Hydroxymethylbilane + 4 Ammonia (R00084, EC 2.5.1.61). Catalysed by hydroxymethylbilane synthase: Ga0123462_0035.
6) Hydroxymethylbilane => Uroporphyrinogen III. Reaction R03165. No gene is listed for this step.
7) Uroporphyrinogen III => Coproporphyrinogen III. Uroporphyrinogen III <=> Coproporphyrinogen III + 4 CO2 (R03197, EC 4.1.1.37). Catalysed by uroporphyrinogen decarboxylase: Ga0123462_1004, Ga0123462_1254.
8) Coproporphyrinogen III => Protoporphyrinogen IX. Coproporphyrinogen III + Oxygen <=> Protoporphyrinogen IX + 2 CO2 + 2 H2O (R03220, EC 1.3.3.3). Catalysed by coproporphyrinogen III oxidase: Ga0123462_0423. Alternatively: Coproporphyrinogen III + 2 S-Adenosyl-L-methionine <=> Protoporphyrinogen IX + 2 CO2 + 2 L-Methionine + 2 5'-Deoxyadenosine (R06895, EC 1.3.98.3). Catalysed by oxygen-independent coproporphyrinogen III oxidase: Ga0123462_1083.
9) Protoporphyrinogen IX => Protoporphyrin. Protoporphyrinogen IX + 3 Oxygen <=> Protoporphyrin + 3 Hydrogen peroxide (R03222, EC 1.3.3.4). Catalysed by protoporphyrinogen/coproporphyrinogen III oxidase: Ga0123462_2200.
10) Protoporphyrin => Heme. Protoporphyrin + Fe2+ <=> Heme + 2 H+ (R00310, EC 4.98.1.1). Catalysed by protoporphyrin/coproporphyrin ferrochelatase: Ga0123462_0237.

Cobalamin biosynthesis, cobyrinate a,c-diamide => cobalamin (module M00122, partly present):
1) Cob(II)yrinate a,c diamide => Adenosyl cobyrinate a,c diamide. 2 ATP + 2 Cob(II)yrinate a,c diamide + [Reduced NADPH---hemoprotein reductase] <=> 2 Triphosphate + 2 Adenosyl cobyrinate a,c diamide + [Oxidized NADPH---hemoprotein reductase] (R12184, EC 2.5.1.17). Catalysed by cob(I)alamin adenosyltransferase: Ga0123462_1999.
2) Adenosyl cobyrinate a,c diamide => Adenosyl cobyrinate hexaamide. Adenosyl cobyrinate a,c diamide + 4 L-Glutamine + 4 ATP + 4 H2O <=> Adenosyl cobyrinate hexaamide + 4 L-Glutamate + 4 Orthophosphate + 4 ADP (R05225, EC 6.3.5.10). Catalysed by adenosylcobyric acid synthase: Ga0123462_1992.
3) Adenosyl cobyrinate hexaamide => Adenosyl cobinamide. Reaction R07302. No gene is listed for this step.
4) Adenosyl cobinamide => Adenosyl cobinamide phosphate. Adenosyl cobinamide + ATP <=> Adenosyl cobinamide phosphate + ADP (R05221, EC 2.7.1.156). Catalysed by adenosylcobinamide kinase / adenosylcobinamide-phosphate guanylyltransferase: Ga0123462_1993. Alternatively: Adenosyl cobinamide + GTP <=> Adenosyl cobinamide phosphate + GDP (R06558, EC 2.7.1.156). Catalysed by adenosylcobinamide kinase / adenosylcobinamide-phosphate guanylyltransferase: Ga0123462_1993.
5) Adenosyl cobinamide phosphate => Adenosine-GDP-cobinamide. Adenosyl cobinamide phosphate + GTP <=> Adenosine-GDP-cobinamide + Diphosphate (R05222, EC 2.7.7.62). Catalysed by adenosylcobinamide kinase / adenosylcobinamide-phosphate guanylyltransferase: Ga0123462_1993.
6) New starting compound: Dimethylbenzimidazole => N1-(5-Phospho-alpha-D-ribosyl)-5,6-dimethylbenzimidazole. Nicotinate D-ribonucleotide + Dimethylbenzimidazole <=> Nicotinate + N1-(5-Phospho-alpha-D-ribosyl)-5,6-dimethylbenzimidazole + H+ (R04148, EC 2.4.2.21). Catalysed by nicotinate-nucleotide--dimethylbenzimidazole phosphoribosyltransferase: Ga0123462_0142, Ga0123462_1994.
7) N1-(5-Phospho-alpha-D-ribosyl)-5,6-dimethylbenzimidazole => alpha-Ribazole. N1-(5-Phospho-alpha-D-ribosyl)-5,6-dimethylbenzimidazole + H2O <=> alpha-Ribazole + Orthophosphate (R04594, EC 3.1.3.73). Catalysed by alpha-ribazole phosphatase: Ga0123462_0359, Ga0123462_1995.
8) Adenosine-GDP-cobinamide + alpha-Ribazole => Cobamide coenzyme. Cobamide coenzyme + GMP <=> Adenosine-GDP-cobinamide + alpha-Ribazole (R05223, EC 2.7.8.26). Catalysed by adenosylcobinamide-GDP ribazoletransferase: Ga0123462_1996.

Heme biosynthesis, bacteria, glutamyl-tRNA => coproporphyrin III => heme (module M00926, partly present):
1) L-Glutamyl-tRNA(Glu) => (S)-4-Amino-5-oxopentanoate. Reaction R04109 (Ga0123462_0310), as in step 2 of module M00121.
2) (S)-4-Amino-5-oxopentanoate => 5-Aminolevulinate. Reaction R02272 (Ga0123462_0753), as in step 3 of module M00121.
3) 5-Aminolevulinate => Porphobilinogen. Reaction R00036 (Ga0123462_2028), as in step 4 of module M00121.
4) Porphobilinogen => Hydroxymethylbilane. Reaction R00084 (Ga0123462_0035), as in step 5 of module M00121.
5) Hydroxymethylbilane => Uroporphyrinogen III. Reaction R03165. No gene is listed for this step.
6) Uroporphyrinogen III => Coproporphyrinogen III. Reaction R03197 (Ga0123462_1004, Ga0123462_1254), as in step 7 of module M00121.
7) Coproporphyrinogen III => Coproporphyrin III. Coproporphyrinogen III + 3 Oxygen <=> Coproporphyrin III + 3 Hydrogen peroxide (R04178, EC 1.3.3.15). Catalysed by protoporphyrinogen/coproporphyrinogen III oxidase: Ga0123462_2200.
8) Coproporphyrin III => Fe-coproporphyrin III. Fe-coproporphyrin III + 2 H+ <=> Coproporphyrin III + Fe2+ (R11329, EC 4.99.1.9). Catalysed by protoporphyrin/coproporphyrin ferrochelatase: Ga0123462_0237.
9) Fe-coproporphyrin III => Heme. Reaction R11522. No gene is listed for this step.

Further reactions:
- Uroporphyrinogen III => Precorrin 2. 2 S-Adenosyl-L-methionine + Uroporphyrinogen III <=> 2 S-Adenosyl-L-homocysteine + Precorrin 2 (R03194, EC 2.1.1.107). Catalysed by uroporphyrin-III C-methyltransferase: Ga0123462_2001.
- Cob(I)yrinate a,c diamide => Adenosyl cobyrinate a,c diamide. Cob(I)yrinate a,c diamide + ATP <=> Adenosyl cobyrinate a,c diamide + Triphosphate (R05220, EC 2.5.1.17). Catalysed by cob(I)alamin adenosyltransferase: Ga0123462_1999.
- Uroporphyrinogen I => Coproporphyrinogen I. Uroporphyrinogen I <=> Coproporphyrinogen I + 4 CO2 (R04972, EC 4.1.1.37). Catalysed by uroporphyrinogen decarboxylase: Ga0123462_1004, Ga0123462_1254.
- Heme => Heme O. Heme + H2O + trans,trans-Farnesyl diphosphate <=> Heme O + Diphosphate (R07411, EC 2.5.1.141). Catalysed by heme o synthase: Ga0123462_0701.
- Heme O => Heme A. Heme O + H2O + 2 Acceptor <=> Heme A + 2 Reduced acceptor (R07412, EC 1.17.99.9). Catalysed by heme a synthase: Ga0123462_0711.
- Cob(I)alamin => Cobamide coenzyme. ATP + Cob(I)alamin <=> Triphosphate + Cobamide coenzyme (R01492, EC 2.5.1.17). Catalysed by cob(I)alamin adenosyltransferase: Ga0123462_1999.
- Cobinamide => Adenosyl cobinamide. ATP + Cobinamide <=> Triphosphate + Adenosyl cobinamide (R07268, EC 2.5.1.17). Catalysed by cob(I)alamin adenosyltransferase: Ga0123462_1999.

Compounds on the reference map, across all species:
L-Glutamate; Heme; Glycine; L-Threonine; Cobamide coenzyme; 5-Aminolevulinate; Bilirubin; Biliverdin; Cytochrome c; Cob(II)alamin; Siroheme; Cob(I)alamin; Porphobilinogen; Aquacob(III)alamin; Hydroxymethylbilane; Uroporphyrinogen III; Protoporphyrinogen IX; Hemoglobin; Chlorophyllide; Protoporphyrin; Precorrin 2; Uroporphyrin III; 4,5-Dioxopentanoate; Cyanocobalamin; Protochlorophyllide; L-Glutamyl-tRNA(Glu); Transferrin[Fe(II)]2; Dimethylbenzimidazole; Transferrin[Fe(III)]2; (R)-1-Aminopropan-2-ol; Coproporphyrinogen III; Aminoimidazole ribotide; Magnesium protoporphyrin; (S)-4-Amino-5-oxopentanoate; D-1-Aminopropan-2-ol O-phosphate; Magnesium protoporphyrin monomethyl ester; N1-(5-Phospho-alpha-D-ribosyl)-5,6-dimethylbenzimidazole; Chlorophyll a; Chlorophyll b; Uroporphyrinogen I; Uroporphyrin I; Coproporphyrinogen I; Coproporphyrin I; Coproporphyrin III; Precorrin 3A; Cobyrinate; Cobinamide; alpha-Ribazole; Coenzyme F430; Sirohydrochlorin; Apoferritin; Apotransferrin; Oxyhemoglobin; Myoglobin; Cytochrome a; Catalase; Peroxidase; (3Z)-Phycocyanobilin; Bilirubin beta-diglucuronide; L-Urobilinogen; I-Urobilinogen; D-Urobilinogen; L-Urobilin; Urobilin; D-Urobilin; Pheophytin a; Bacteriopheophytin; (3Z)-Phycoerythrobilin; (3Z)-Phytochromobilin; Precorrin 6Y; Precorrin 6X; Hydrogenobyrinate; Precorrin 3B; Precorrin 4; Precorrin 8X; Precorrin 5; Hydrogenobyrinate a,c diamide; Cob(II)yrinate a,c diamide; Cob(I)yrinate a,c diamide; Adenosyl cobyrinate a,c diamide; Adenosyl cobyrinate hexaamide; Adenosyl cobinamide; Adenosyl cobinamide phosphate; Adenosine-GDP-cobinamide; Bacteriochlorophyll a; Bacteriochlorophyll b; Cobalt-sirohydrochlorin; Cobalt-precorrin 4; Cobalt-precorrin 6; Cobalt-dihydro-precorrin 6; Cobalt-precorrin 8; 15,16-Dihydrobiliverdin; 13(1)-Hydroxy-magnesium-protoporphyrin IX 13-monomethyl ester; 13(1)-Oxo-magnesium-protoporphyrin IX 13-monomethyl ester; Divinylprotochlorophyllide; Divinyl chlorophyllide a; Divinylchlorophyll a; Zn-Bacteriochlorophyll a; L-Threonine O-3-phosphate; Fe2+; Fe3+; Heme A; Heme O; Cobalt-precorrin 5A; Cobalt-precorrin 5B; Cobalt-precorrin 7; 7(1)-Hydroxychlorophyllide a; Chlorophyllide b; Cobalt-factor III; Pheophorbide a; Red chlorophyll catabolite; Pyropheophorbide a; Primary fluorescent chlorophyll catabolite; 7(1)-Hydroxychlorophyll a; 3-Vinylbacteriochlorophyllide a; 3-Hydroxyethylbacteriochlorophyllide a; 3-Hydroxyethylchlorophyllide a; Bacteriochlorophyllide a; Bacteriochlorophyllide b; 8-Ethyl-12-methyl-3-vinylbacteriochlorophyllide d; Bacteriochlorophyllide d; Bacteriochlorophyllide c; Bacteriochlorophyll d; Bacteriochlorophyll c; Ferritin; 5-Oxo-delta-bilirubin; Geranylgeranyl bacteriochlorophyllide a; Fe-coproporphyrin III; 8,12-Diethyl-3-vinylbacteriochlorophyllide d; 12-Ethyl-8-propyl-3-vinylbacteriochlorophyllide d; 12-Ethyl-8-isobutyl-3-vinylbacteriochlorophyllide d; 8-Ethyl-12-methylbacteriochlorophyllide d; 8,12-Diethylbacteriochlorophyllide d; 12-Ethyl-8-propylbacteriochlorophyllide d; 12-Ethyl-8-isobutylbacteriochlorophyllide d; Geranylgeranyl bacteriochlorophyllide b; Nickel-sirohydrochlorin; Nickel-sirohydrochlorin a,c-diamide; 15,17(3)-Seco-F430-17(3)-acid; Bacteriochlorophyllide e; Biliverdin-IX-delta; Biliverdin-IX-beta; 5-Hydroxybenzimidazole; 12,18-Didecarboxysiroheme; Dihydro-heme d1; Heme d1; 5-Methoxybenzimidazole; 5-Methoxy-6-methylbenzimidazole

Related pathways:
- Purine metabolism; Alanine, aspartate and glutamate metabolism; Glycine, serine and threonine metabolism; Riboflavin metabolism
